Organism: Vitis vinifera
Source: GrapeCyc enzyme list, placed on PMN pathways by enzyme name (computationally predicted pathway/genome database)

Reactions in order:
1. β-D-fructofuranose 6-phosphate + D-glyceraldehyde 3-phosphate <=> D-erythrose 4-phosphate + D-xylulose 5-phosphate (EC 2.2.1.1)
   enzyme: transketolase, encoded by Vitvi16g00796, Vitvi13g04177, Vitvi13g04178, Vitvi15g00690
2. β-D-fructofuranose 6-phosphate + D-erythrose 4-phosphate <=> D-sedoheptulose 7-phosphate + D-glyceraldehyde 3-phosphate (EC 2.2.1.2)
   enzyme: transaldolase, encoded by Vitvi01g01779, Vitvi03g04412, Vitvi00g04569, Vitvi02g04145
3. D-sedoheptulose 7-phosphate + D-glyceraldehyde 3-phosphate <=> D-ribose 5-phosphate + D-xylulose 5-phosphate (EC 2.2.1.1)
   enzyme: transketolase, encoded by Vitvi16g00796, Vitvi13g04177, Vitvi13g04178, Vitvi15g00690
4. D-ribose 5-phosphate <=> D-ribulose 5-phosphate (EC 5.3.1.6)
   enzyme: ribose-5-phosphate isomerase, encoded by Vitvi14g02653, Vitvi10g01098, Vitvi14g00439, Vitvi06g00337, Vitvi01g00385
5. D-xylulose 5-phosphate <=> D-ribulose 5-phosphate (EC 5.1.3.1)
   enzyme: ribulose-phosphate 3-epimerase, encoded by Vitvi17g00629, Vitvi14g01571
   follows step 3
6. D-ribulose 5-phosphate + ATP => H+ + D-ribulose-1,5-bisphosphate + ADP (EC 2.7.1.19)
   enzyme: phosphoribulokinase, encoded by Vitvi02g00915, Vitvi16g00149
   follows step 4
7. D-ribulose-1,5-bisphosphate + CO2 + H2O => 2 3-phospho-D-glycerate + 2 H+ (EC 4.1.1.39)
   enzyme: ribulose bisphosphate carboxylase, encoded by Vitvi00g04191, Vitvi11g01657, Vitvi16g00291, Vitvi14g00108, Vitvi17g00320
8. 3-phospho-D-glycerate <=> 2-phospho-D-glycerate (EC 5.4.2.12)
   enzyme: 2,3-bisphosphoglycerate-independent phosphoglycerate mutase, encoded by Vitvi12g02623, Vitvi17g00059, Vitvi08g00018, Vitvi14g02903, Vitvi14g04457
9. 2-phospho-D-glycerate <=> phosphoenolpyruvate + H2O (EC 4.2.1.11)
   enzyme: enolase, encoded by Vitvi17g00413, Vitvi08g01520, Vitvi18g04480, Vitvi15g04435, Vitvi16g00831, Vitvi11g01355, Vitvi06g00574
   follows step 7
10. H+ + phosphoenolpyruvate + ADP => pyruvate + ATP (EC 2.7.1.40)
   enzyme: pyruvate kinase, encoded by Vitvi16g04437, Vitvi07g02420, Vitvi07g02421, Vitvi03g00723, Vitvi07g04425, Vitvi08g00017, Vitvi08g01539, Vitvi08g01662, Vitvi08g01664, Vitvi08g01836, Vitvi13g00723, Vitvi10g01568, Vitvi15g04078, Vitvi15g04196, Vitvi10g04483, Vitvi02g00684, Vitvi05g00871, Vitvi16g01182, Vitvi06g00021, Vitvi05g00612, Vitvi07g00062, Vitvi07g00321
   follows step 7

Genes (56): Vitvi16g00796, Vitvi13g04177, Vitvi13g04178, Vitvi15g00690, Vitvi01g01779, Vitvi03g04412, Vitvi00g04569, Vitvi02g04145, Vitvi14g02653, Vitvi10g01098, Vitvi14g00439, Vitvi06g00337, Vitvi01g00385, Vitvi17g00629, Vitvi14g01571, Vitvi02g00915, Vitvi16g00149, Vitvi00g04191, Vitvi11g01657, Vitvi16g00291, Vitvi14g00108, Vitvi17g00320, Vitvi12g02623, Vitvi17g00059, Vitvi08g00018, Vitvi14g02903, Vitvi14g04457, Vitvi17g00413, Vitvi08g01520, Vitvi18g04480, Vitvi15g04435, Vitvi16g00831, Vitvi11g01355, Vitvi06g00574, Vitvi16g04437, Vitvi07g02420, Vitvi07g02421, Vitvi03g00723, Vitvi07g04425, Vitvi08g00017, Vitvi08g01539, Vitvi08g01662, Vitvi08g01664, Vitvi08g01836, Vitvi13g00723, Vitvi10g01568, Vitvi15g04078, Vitvi15g04196, Vitvi10g04483, Vitvi02g00684, Vitvi05g00871, Vitvi16g01182, Vitvi06g00021, Vitvi05g00612, Vitvi07g00062, Vitvi07g00321

The pathway described above is: Rubisco shunt

Identifier: PWY-5723
Pathway class: Generation of Precursor Metabolites and Energy
Linked pathways: pyruvate -> pyruvate decarboxylation to acetyl CoA
Evidence in the reference record: computational

Summary (from the reference record of this pathway):
Oil is a major carbon reserve in most plant seeds. Conversion of carbohydrates to oil is generally achieved by glycolysis I (from glucose 6-phosphate) and glycolysis IV (plant cytosol). Pyruvate, the end product of glycolysis, is further decarboxylated to acetyl-CoA, the precursor for fatty acid and oil biosynthesis. However, in the process, one-third of carbon is lost as CO2. An elegant experiment recently reported by Schwender et. al.[PMID 15592419], illustrated the existence of a Rubisco shunt. Comparing to glycolysis, the Rubisco shunt results in an increase of carbon conversion efficiency, yielding 20% more acetyl-CoA with 40% less carbon loss. They further showed that in oilseed rape, the Rubisco shunt is responsible for the production of 37% -75% of phosphoglycerate in the developing embryo. There are three stages in the Rubisco shunt. Stage I is composed of the non-oxidative pentose phosphate pathway (in reverse direction of what is shown in pentose phosphate pathway (non-oxidative branch)), where a series re-arrangement of carbon skeleton converts the six-carbon sugar fructose-6-phosphate to the five-carbon sugar ribulose-5-phosphate. Ribulose-5-phosphate is further converted to ribulose-1,5-bisphosphate. The net change is: 5 fructose-6-phosphate = 6 ribulose-1,5-bisphosphate Stage II is catalyzed by the carboxylase activity of Rubisco, which fixes one molecule CO2 with one molecule ribulose-1,5-bisphosphate yielding two molecules three-carbon phosphoglycerate. The net change is: 6 ribulose-1,5-bisphosphate + 6 CO2 = 12 phosphoglycerate In stage III, phosphoglycerate is converted to pyruvate via the later steps of glycolysis. Pyruvate is further metabolized to acetyl-CoA which fuels fatty acid biosynthesis (fatty acid biosynthesis initiation I and seed oil (diacylglycerol and triacylglycerol biosynthesis) accumulation. The net change is: 12 phosphoglycerate = 12 acetyl-CoA + 12 CO2 Overall, the net carbon stoichiometry via Rubisco shunt is: 5 fructose-6-phosphate = 12 acetyl-CoA + 6 CO2 Comparing to glycolysis: 5 fructose-6-phosphate = 10 acetyl-CoA + 10 CO2 Thus Rubisco shunt allows the conversion of carbohydrate into 20% more acetyl-CoA than glycolysis, and has 40% less carbon loss as CO2. Note that there is no active Calvin-Benson-Bassham cycle following the Rubisco step in developing seeds. This allows the continuation of Rubisco shunt to stage III. The whole pathway is located in the plastid.
